L-threonine biosynthesis in Stenotrophobium rhamnosiphilum

Class: Amino-acid biosynthesis. Proteins placed by automatic annotation (unreviewed entries).

Sub-pathway: L-threonine from L-aspartate
Step 1 of 5: aspartate kinase (EC 2.7.2.4). Genes: CJD38_07250 (A0A2T5MIL8)
  L-aspartate + ATP = 4-phospho-L-aspartate + ADP [RHEA:23776]
Step 2 of 5: aspartate-semialdehyde dehydrogenase (EC 1.2.1.11). Genes: asd (CJD38_12550, A0A2T5MEV6), asd (CJD38_12545, A0A2T5MEW7)
  L-aspartate 4-semialdehyde + phosphate + NADP(+) = 4-phospho-L-aspartate + NADPH + H(+) [RHEA:24284]
Step 3 of 5: homoserine dehydrogenase (EC 1.1.1.3). Genes: CJD38_05620 (A0A2T5MIY1)
  L-homoserine + NAD(+) = L-aspartate 4-semialdehyde + NADH + H(+) [RHEA:15757]
Step 4 of 5: homoserine kinase (EC 2.7.1.39). Genes: thrB (CJD38_08165, A0A2T5MFF3)
  L-homoserine + ATP = O-phospho-L-homoserine + ADP + H(+) [RHEA:13985]
Step 5 of 5: threonine synthase (EC 4.2.3.1). Genes: CJD38_05610 (A0A2T5MHS9)
  O-phospho-L-homoserine + H2O = L-threonine + phosphate [RHEA:10840]
